L-tryptophan biosynthesis in Sporolactobacillus inulinus CASD

Class: Amino-acid biosynthesis. Proteins placed by automatic annotation (unreviewed entries).

Sub-pathway: L-tryptophan from chorismate
Step 1 of 5: anthranilate synthase (EC 4.1.3.27). Genes: SINU_08130 (A0A0U1QNP6)
  chorismate + L-glutamine = anthranilate + pyruvate + L-glutamate + H(+) [RHEA:21732]
Step 2 of 5: anthranilate phosphoribosyltransferase (EC 2.4.2.18). Genes: trpD (SINU_12290, A0A0U1QLL0)
  N-(5-phospho-beta-D-ribosyl)anthranilate + diphosphate = 5-phospho-alpha-D-ribose 1-diphosphate + anthranilate [RHEA:11768]
Step 3 of 5: phosphoribosylanthranilate isomerase (EC 5.3.1.24). Genes: trpF (SINU_12300, A0A0U1QLI1)
  N-(5-phospho-beta-D-ribosyl)anthranilate = 1-(2-carboxyphenylamino)-1-deoxy-D-ribulose 5-phosphate [RHEA:21540]
Step 4 of 5: indole-3-glycerol-phosphate synthase (EC 4.1.1.48). Genes: trpC (SINU_12295, A0A0U1QLL6)
  1-(2-carboxyphenylamino)-1-deoxy-D-ribulose 5-phosphate + H(+) = (1S,2R)-1-C-(indol-3-yl)glycerol 3-phosphate + CO2 + H2O [RHEA:23476]
Step 5 of 5: tryptophan synthase (EC 4.2.1.20). Genes: trpA (SINU_12310, A0A0U1QLH3), trpB (SINU_12305, A0A0U1QLM8), trpB (SINU_02750, A0A0U1QS20)
  (1S,2R)-1-C-(indol-3-yl)glycerol 3-phosphate + L-serine = D-glyceraldehyde 3-phosphate + L-tryptophan + H2O [RHEA:10532]
